EMBL GEMs Hymenobacter psychrophilus CGMCC 1 8975: TCA cycle
Organism: Hymenobacter psychrophilus CGMCC 1 8975
3 reactions and 8 genes.
The model file names no subsystems; reactions are grouped by the subsystem or pathway that their identifiers have in BiGG, VMH, KEGG or MetaCyc, so a group may be only a fragment of its pathway.

reaction | equation | compartment | EC | gene rule | PMID
Pyruvate carboxylase | ATP + Bicarbonate + Pyruvate → ADP + H+ + Oxaloacetate + Phosphate | cytosol | 6.4.1.1 | WP_092737182.1 or WP_092741568.1 or WP_092743938.1 | -
Pyruvate dehydrogenase (dihydrolipoamide dehydrogenase) reversible | NAD+ + Dihydrolipoamide → H+ + NADH + Lipoamide | cytosol | 1.8.1.4 | WP_092738420.1 or WP_092738988.1 or WP_092742713.1 or WP_092743609.1 | -
Oxoglutarate dehydrogenase (lipoamide) | 2-Oxoglutarate + H+ + Lipoamide ⇌ CO2 + S Succinyldihydrolipoamide | cytosol | 1.2.4.2 | WP_092742700.1 | -

Genes: WP_092742700.1, WP_092737182.1, WP_092741568.1, WP_092743938.1, WP_092738420.1, WP_092738988.1, WP_092742713.1, WP_092743609.1